Organism: Arabidopsis thaliana
Source: PlantRegMap
Method: promoter scan with the factor's binding motif, no further support

Genes with the motif in their promoter (431):
AT1G75300, AT5G65300, PDLP6, SYD, PBL1, BGAL4, AAE16, AT1G68905, AT1G34041, AT3G24790, AT5G55507, AMS, EMB3137, GRIK2, AT4G16960, AT3G49630, AT1G30920, AT3G27290, AT1G71500, AT3G20240, UGT73C1, AT2G40130, PRMT7, FBA6, MYB62,
AT5G26250, AT4G39190, rps15ab, AGL38, MPC, AT1G19310, SLAH4, GLR3.4, AT1G57906, AT3G49520, ATL6, AT3G47680, DHS2, AT3G22053, AT1G14010, AT2G41415, AT3G49490, AT1G17940, AT1G62070, Lhca5, AT1G35617, AT5G05220, AT5G62720, AT4G33467, AT4G16141,
ABF1, BPC2, AT4G16880, AT1G67390, AT4G26670, AT1G60680, DEL2, PDK, AT1G24210, AT4G19160, ISU2, EIR1, AT1G72890, RPP5, AT3G49970, AT1G15770, VAP27-2, AT5G66070, AT4G05230, AT2G13150, AT1G18410, AT2G43210, CRT1, AT2G46580, OTP84,
AT2G29340, AT1G09550, AT2G42520, AT3G05130, AT5G12300, AT5G66053, AT3G27870, AT1G15125, LCR44, AT4G14740, GAS41, AT3G02400, AT1G73325, ENODL5, AT1G79010, AT2G16881, AT5G48190, HA2, TRM9, AT2G45990, AT2G27660, AT2G16594, AT1G58120, AT3G58676, AT4G13490,
OFP17, PREP1, AT1G28610, ARF11, MIR166g, AT3G07840, AT4G13800, PDF2.1, AT3G50940, MTO1, AT5G61040, AT2G20350, AT5G22890, CPSRP54, AT1G54320, AT3G10780, AT4G26370, ADR1-L1, DAD2, AT1G76954, AT5G15190, AT3G58795, AT1G14890, AT3G55672, AT1G24267,
AT4G11911, AT1G44890, AGO10, AT2G16030, SYNC1, SGP1, AT4G14230, SCL30A, AT3G22421, PRA1.H, AT1G14020, AT4G39420, OPT8, SPR1, GRF13, AT4G33700, MPK14, AT3G01310, KCS8, LON3, AT3G49560, UNE16, CPK2, ABCG13, AT4G25980,
AT3G09540, CYP71B20, AT1G44094, AT1G68500, AT4G14270, MEE34, AT2G23390, AT5G16680, AT3G16010, AT2G16880, BLH7, AT5G63190, MMZ3, IAA1, AT3G21650, AT5G11610, AT5G27820, AT3G29000, AT1G78760, BBX13, AT4G02030, AT3G18020, AT5G30495, ACOS5, IGPD,
VAMP721, AT1G48720, AT4G07675, AT1G27110, AT2G43850, AT5G53920, AT1G53039, AT3G11825, AT1G21680, AT4G29240, AAR3, AT1G73760, AT2G38905, AT3G20395, COPT3, RAP2.2, MIR167d, ROPGEF3, SPC98, MFP1, AT5G40275, PLC4, AT5G64400, AT1G58122, AT2G21850,
AT1G11925, CYP706A7, MTO2, AT3G13225, MIR828, GGPS4, AT3G08790, AT5G38290, AT1G20060, AT5G49850, AT4G17765, LCR73, FYD, AT3G07380, AT1G19410, SIGC, AT3G58760, AT5G60390, EXO70A2, SEP3, AT5G11930, AT4G26230, MEE31, AT1G65481, AT5G62210,
AT3G57440, BPS1, AT3G17120, ATMS1, EB1a, AT3G09550, AT5G40300, AT3G18680, AT4G29250, AT4G22190, CDC48C, SK1, AT2G28870, ATSAC1, OEP6, AT3G04540, Plsp2A, AT1G51090, AT1G75640, AT5G59110, PECT1, SFC, UBC4, AT3G20030, PS2,
AT3G32410, NOGC1, CLL2, AT5G44260, PIN1AT, AT5G09445, AT3G42800, AT2G47550, AT5G52330, AT4G13572, AT3G29385, RPP4, AT5G03640, SCPL45, AT3G13175, RAB18, AT5G14602, AT4G14720, PARC6, AP1, AT5G18970, AT1G61060, AtSPO22, AT2G42460, TCP17,
PLP3b, AT4G38050, AT4G33500, NTL8, AT2G30930, AT5G51500, AT4G14103, AT5G18990, AT4G18690, EXL2, AT1G43610, AT4G12500, AT2G16225, AT3G02530, AT1G30350, AT1G18420, AT4G28703, AT5G60548, AT2G34200, AT1G31090, FIB, AT5G15640, AT1G25370, AT1G22120, BCAT-1,
LPR2, SCRL10, AT5G53480, SRO2, AT1G22320, AT4G31354, UBC37, AT4G22060, AT5G62280, PP2-B15, AT2G35850, AT3G18580, AT1G18470, ZML1, AT3G59210, HAT14, PSD3, AT1G78070, AT3G08780, AT5G22930, LDA, AT2G03230, RBX1, AT1G67300, AT5G35945,
AT3G10300, AT2G43440, NBR1, NAC3, DREB2A, GA2, AT5G59950, AT4G30650, AT4G08035, AT4G25225, AT3G03030, AT4G15630, XND1, AT1G20920, CYP82G1, AT4G26225, AT1G49140, FT1, EARLI1, AT5G38260, HTA6, TED6, AT4G03150, AT2G12900, AT3G05193,
AT4G27560, SCRL25, AT2G35290, CER1, AT3G02630, AT1G17330, SEC61 BETA, SNRK2.9, AT1G55535, AT1G65690, AT1G67400, AT4G31351, AT5G56480, AT4G24420, AT3G16180, AT5G10800, AT5G15780, AT3G59940, AT5G43440, AT4G24975, DIN10, AT3G20230, AT2G27240, AT4G19200, RUXF,
AT3G55665, AT3G45243, BBX12, AT5G65166, SAG20, AT5G26220, PDX2, RBP47C, AT1G45063, HINT4, MIR416, AT1G22630, HMGB6, AT1G23724, AT4G12140, AT5G64395, RD22, NAC089, VSP1, AT5G32613, AT1G71490, AT1G70220, AT1G19900, FAP1, HB31,
AT5G51780, MIOX4, AT4G37860, APC6, PKp3, AT5G35510, SCRL7, AT4G20310, AT1G04650, AT1G18810, AT3G45540, AT3G13240, AT4G34170, AT2G40113, GLL22, AT4G27657, AT5G12270, PRA7, AT3G21755, FER, PLDEPSILON, AT5G56670, PRR9, AT2G29170, MBF1B,
ABI2, AT1G69818, CYP78A5, XBAT35, AT5G44730, NIG

Regulon: LHY targets
Transcription factor gene: AT1G01060
Family: MYB_related
Product: Homeodomain-like superfamily protein
